EMBL GEMs Devosia soli GH2 10: genome-scale metabolic model of Devosia soli GH2 10
Built automatically with CarveMe from the RefSeq genome (Machado et al. 2018, PMID 30192979).

The model has 1556 reactions, 1133 metabolites and 844 genes. Metabolites by compartment: cytosol 769, periplasm 194, extracellular space 170.
The model file names no subsystems; reactions are grouped by the subsystem or pathway that their identifiers have in BiGG, VMH, KEGG or MetaCyc, so a group may be only a fragment of its pathway.

Subsystems (reactions, genes):
- Exchange and demand reactions: 170, 0
- Transport, Inner Membrane: 121, 100
- Glycerophospholipid metabolism: 113, 13
- Alternate Carbon Metabolism: 102, 102
- Nucleotide Salvage Pathway: 100, 65
- Cofactor and Prosthetic Group Biosynthesis: 95, 81
- Cell Envelope Biosynthesis: 90, 34
- Transport, Outer Membrane Porin: 80, 3
- Transport: 75, 116
- Membrane Lipid Metabolism: 51, 14
- Inorganic Ion Transport and Metabolism: 39, 39
- Arginine and proline metabolism: 27, 24
- Transport, extracellular: 27, 23
- Purine and Pyrimidine Biosynthesis: 22, 22
- Tyrosine, Tryptophan, and Phenylalanine Metabolism: 20, 23
- Murein Recycling: 18, 18
- Oxidative Phosphorylation: 18, 24
- Reactions with no subsystem: 17, 11
- Glycolysis / Gluconeogenesis: 17, 25
- Valine, leucine, and isoleucine metabolism: 16, 14
- Transport, Outer Membrane: 15, 2
- Histidine metabolism: 15, 21
- Methionine Metabolism: 14, 12
- Lipopolysaccharide Biosynthesis / Recycling: 14, 7
- Cysteine Metabolism: 12, 18
- Threonine and Lysine Metabolism: 12, 16
- Pentose phosphate pathway: 11, 15
- Folate Metabolism: 11, 9
- Murein Biosynthesis: 11, 8
- PHAs Metabolism: 10, 1
- Citric Acid Cycle: 10, 12
- Glycine and Serine Metabolism: 9, 10
- Lysine metabolism: 8, 4
- Alanine and Aspartate Metabolism: 7, 9
- Nucleotides and nucleic acids: 6, 5
- Aromatic Compounds Degradation, B Ketoadipate pathway: 6, 3
- Amino acids and related molecules: 6, 4
- Methylglyoxal Metabolism: 6, 13
- Xylan Metabolism: 6, 2
- Pyruvate metabolism: 5, 6
- Glutamate metabolism: 5, 6
- Anaplerotic Reactions: 5, 6
- 4 hydroxyphenylacetate catabolism: 4, 1
- Aromatic Compounds Degradation, Toluene Pathway: 4, 2
- Vitamins and Cofactor Biosynthesis: 4, 3
- Carbohydrates and related molecules: 4, 4
- Nitrogen metabolism: 4, 6
- Amino Acid Metabolism: 4, 4
- Galactose metabolism: 4, 1
- Nucleotide Metabolism: 3, 3
- TCA cycle: 3, 3
- Glycine, serine and threonine metabolism: 3, 2
- Aromatic Compound degradation: 3, 1
- Pyrimidine catabolism: 3, 1
- Fatty acid activation: 3, 1
- Central Metabolism: 3, 4
- Glycine, serine, alanine, and threonine metabolism: 3, 3
- Mannan Metabolism: 3, 1
- Glycolysis: 2, 2
- Fatty Acid Degradation: 2, 2
- Nucleotides: 2, 3
- Glycerolipid metabolism: 2, 3
- Redox Metabolism: 2, 2
- Starch and sucrose metabolism: 2, 2
- Other Amino Acid Metabolism: 2, 3
- Folate biosynthesis: 2, 3
- Putative Transporters: 2, 0
- Glucan Metabolism: 2, 2
- Glyoxylate and dicarboxylate metabolism: 2, 2
- Glyoxylate Metabolism: 2, 2
- Glutathione metabolism: 2, 3
- Pyrimidine metabolism: 2, 1
- Laminarine Metabolism: 2, 2
- Sugar Metabolism: 2, 1
- Membrane bioenergetics: 2, 2
- NAD Metabolism: 2, 4
- Biomass and maintenance functions: 2, 2
- Fatty Acid Metabolism: 2, 0
- Respiration: 2, 2
- Tyrosine metabolism: 1, 0
- Purine metabolism (De novo): 1, 2
- beta-Alanine metabolism: 1, 0
- Sulfur metabolism: 1, 1
- Urea cycle/amino group metabolism: 1, 1
- Alternate Carbon and Nitrogen source, Amines and Polyamines Metabolism: 1, 1
- Fatty acid synthesis: 1, 0
- Methane metabolism: 1, 2
- Energy Metabolism: 1, 0
- One carbon pool by folate: 1, 0
- Membrane Metabolism: 1, 0
- Calvin cycle/Pentose phosphate pathway: 1, 1
- Purine metabolism: 1, 1
- Butanoate metabolism: 1, 1
- Channel-type facilitator: 1, 6
- Polyprenyl Metabolism: 1, 1
- Inositol phosphate metabolism: 1, 0
- 1 2 Propanediol Catabolism: 1, 0
- Inositol Metabolism: 1, 1
- Nicotinate and nicotinamide metabolism: 1, 1
- Other: 1, 0
- Vitamin B6 metabolism: 1, 1
- Pyridoxine Metabolism: 1, 1
- ATP-driven transport: 1, 3
- Raffinose Metabolism: 1, 2
- Pentose and glucuronate interconversions: 1, 1
- Fructose and mannose metabolism: 1, 1
- Secondary transporters: 1, 0
- Alanine, aspartate and glutamate metabolism: 1, 1
- Oxidoreduction of electron transfer metabolites: 1, 1
- SUCC transport: 1, 1
- FUM transport: 1, 0
- Cofactor and Prosthetic Group Metabolism: 1, 3
- Nucleotide interconversion: 1, 0
- Tryptophan metabolism: 1, 3
- UREA CYCLE: 1, 3
- Transport, ABC system: 1, 5

Biomass reaction Biomass reaction: 0.000215957 10-Formyltetrahydrofolate + 0.497466 L-Alanine + 0.000215957 S-Adenosyl-L-methionine + 0.286451 L-Arginine + 0.233442 L-Asparagine + 0.233442 L-Aspartate + 52.4155 ATP + 0.00504062 Calcium + 0.00504062 Chloride + 0.000557809 Coenzyme A + 9.68419e-05 Co2+ + 0.129292 CTP + 0.000686609 Cu2+ + 0.0886878 L-Cysteine + 0.0253397 DATP + 0.0261638 DCTP + 0.0261638 DGTP + 0.0253397 DTTP + 0.000215957 Flavin adenine dinucleotide oxidized + 0.00650293 Fe2+ + 0.00756142 Fe3+ + 0.254849 L-Glutamine + 0.254849 L-Glutamate + 0.59329 Glycine + 0.208303 GTP + 47.0666 H2O + 0.0917461 L-Histidine + 0.281354 L-Isoleucine + 0.189029 Potassium + 0.436303 L-Leucine + 0.332324 L-Lysine + 0.148832 L-Methionine + 0.00840103 Magnesium + 0.000215957 5,10-Methylenetetrahydrofolate + 0.000669178 Mn2+ + 9.68419e-05 Menaquinol 8 + 0.00177318 Nicotinamide adenine dinucleotide + 0.000432883 Nicotinamide adenine dinucleotide phosphate + 0.179414 L-Phenylalanine + 0.214074 L-Proline + 0.000215957 Pyridoxal 5'-phosphate + 0.000215957 Riboflavin + 0.208977 L-Serine + 0.004201 Sulfate + 0.000215957 5,6,7,8-Tetrahydrofolate + 0.000215957 Thiamine diphosphate + 0.245675 L-Threonine + 0.0550478 L-Tryptophan + 0.133541 L-Tyrosine + 0.0968419 Undecaprenyl-diphospho-N-acetylmuramoyl-(N-acetylglucosamine)-L-ala-D-glu-meso-2,6-diaminopimeloyl-D-ala-D-ala + 0.139553 UTP + 0.409798 L-Valine + 0.000330231 Zinc => 52.2462 ADP + 52.2462 H+ + 52.242 Phosphate + 0.749462 Diphosphate